A KEGG organism pathway
Organism: Sulfurospirillum halorespirans (Prokaryotes > Bacteria > Campylobacterota > Sulfurospirillum)
Projected from a reference pathway through KEGG orthologs, so not all of it need apply to this organism.

## Reaction sequence 1
1) Acetyl-[acyl-carrier protein] + Malonyl-[acyl-carrier protein] => Acetoacetyl-[acp]. Acetyl-[acyl-carrier protein] + Malonyl-[acyl-carrier protein] <=> Acetoacetyl-[acp] + CO2 + Acyl-carrier protein (R04355, EC 2.3.1.179, 2.3.1.41). Catalysed by 3-oxoacyl-[acyl-carrier-protein] synthase I: SHALO_2724; 3-oxoacyl-[acyl-carrier-protein] synthase II: SHALO_2275.
2) Acetoacetyl-[acp] <=> (3R)-3-Hydroxybutanoyl-[acyl-carrier protein]. (3R)-3-Hydroxybutanoyl-[acyl-carrier protein] + NADP+ <=> Acetoacetyl-[acp] + NADPH + H+ (R04533, EC 1.1.1.100). Catalysed by 3-oxoacyl-[acyl-carrier protein] reductase: SHALO_2277, SHALO_2714.
3) (3R)-3-Hydroxybutanoyl-[acyl-carrier protein] <=> But-2-enoyl-[acyl-carrier protein]. (3R)-3-Hydroxybutanoyl-[acyl-carrier protein] <=> But-2-enoyl-[acyl-carrier protein] + H2O (R04428, EC 4.2.1.59). Catalysed by 3-hydroxyacyl-[acyl-carrier-protein] dehydratase: SHALO_0230, SHALO_2710.
4) But-2-enoyl-[acyl-carrier protein] <=> Butyryl-[acp]. Butyryl-[acp] + NAD+ <=> But-2-enoyl-[acyl-carrier protein] + NADH + H+ (R04429, EC 1.3.1.9). Catalysed by enoyl-[acyl-carrier protein] reductase I: SHALO_0574. Alternatively: Butyryl-[acp] + NADP+ <=> But-2-enoyl-[acyl-carrier protein] + NADPH + H+ (R04430, EC 1.3.1.10). Catalysed by enoyl-[acyl-carrier protein] reductase I: SHALO_0574.
5) Butyryl-[acp] + Malonyl-[acyl-carrier protein] => 3-Oxohexanoyl-[acp]. Butyryl-[acp] + Malonyl-[acyl-carrier protein] <=> 3-Oxohexanoyl-[acp] + CO2 + Acyl-carrier protein (R04952, EC 2.3.1.179, 2.3.1.41). Catalysed by 3-oxoacyl-[acyl-carrier-protein] synthase I: SHALO_2724; 3-oxoacyl-[acyl-carrier-protein] synthase II: SHALO_2275.
6) 3-Oxohexanoyl-[acp] <=> (3R)-3-Hydroxyhexanoyl-[acyl-carrier protein]. (3R)-3-Hydroxyhexanoyl-[acyl-carrier protein] + NADP+ <=> 3-Oxohexanoyl-[acp] + NADPH + H+ (R04953, EC 1.1.1.100). Catalysed by 3-oxoacyl-[acyl-carrier protein] reductase: SHALO_2277, SHALO_2714.
7) (3R)-3-Hydroxyhexanoyl-[acyl-carrier protein] <=> trans-Hex-2-enoyl-[acp]. (3R)-3-Hydroxyhexanoyl-[acyl-carrier protein] <=> trans-Hex-2-enoyl-[acp] + H2O (R04954, EC 4.2.1.59). Catalysed by 3-hydroxyacyl-[acyl-carrier-protein] dehydratase: SHALO_0230, SHALO_2710.
8) trans-Hex-2-enoyl-[acp] <=> Hexanoyl-[acp]. Hexanoyl-[acp] + NAD+ <=> trans-Hex-2-enoyl-[acp] + NADH + H+ (R04955, EC 1.3.1.9). Catalysed by enoyl-[acyl-carrier protein] reductase I: SHALO_0574. Alternatively: Hexanoyl-[acp] + NADP+ <=> trans-Hex-2-enoyl-[acp] + NADPH + H+ (R04956, EC 1.3.1.10). Catalysed by enoyl-[acyl-carrier protein] reductase I: SHALO_0574.
9) Hexanoyl-[acp] + Malonyl-[acyl-carrier protein] => 3-Oxooctanoyl-[acp]. Hexanoyl-[acp] + Malonyl-[acyl-carrier protein] <=> 3-Oxooctanoyl-[acp] + CO2 + Acyl-carrier protein (R04957, EC 2.3.1.179, 2.3.1.41). Catalysed by 3-oxoacyl-[acyl-carrier-protein] synthase I: SHALO_2724; 3-oxoacyl-[acyl-carrier-protein] synthase II: SHALO_2275.
10) 3-Oxooctanoyl-[acp] <=> (3R)-3-Hydroxyoctanoyl-[acyl-carrier protein]. (3R)-3-Hydroxyoctanoyl-[acyl-carrier protein] + NADP+ <=> 3-Oxooctanoyl-[acp] + NADPH + H+ (R04536, EC 1.1.1.100). Catalysed by 3-oxoacyl-[acyl-carrier protein] reductase: SHALO_2277, SHALO_2714.
11) (3R)-3-Hydroxyoctanoyl-[acyl-carrier protein] <=> trans-Oct-2-enoyl-[acp]. (3R)-3-Hydroxyoctanoyl-[acyl-carrier protein] <=> trans-Oct-2-enoyl-[acp] + H2O (R04537, EC 4.2.1.59). Catalysed by 3-hydroxyacyl-[acyl-carrier-protein] dehydratase: SHALO_0230, SHALO_2710.
12) trans-Oct-2-enoyl-[acp] <=> Octanoyl-[acp]. Octanoyl-[acp] + NAD+ <=> trans-Oct-2-enoyl-[acp] + NADH + H+ (R04958, EC 1.3.1.9). Catalysed by enoyl-[acyl-carrier protein] reductase I: SHALO_0574. Alternatively: Octanoyl-[acp] + NADP+ <=> trans-Oct-2-enoyl-[acp] + NADPH + H+ (R04959, EC 1.3.1.10). Catalysed by enoyl-[acyl-carrier protein] reductase I: SHALO_0574.
13) Octanoyl-[acp] + Malonyl-[acyl-carrier protein] => 3-Oxodecanoyl-[acp]. Octanoyl-[acp] + Malonyl-[acyl-carrier protein] <=> 3-Oxodecanoyl-[acp] + CO2 + Acyl-carrier protein (R04960, EC 2.3.1.179, 2.3.1.41). Catalysed by 3-oxoacyl-[acyl-carrier-protein] synthase I: SHALO_2724; 3-oxoacyl-[acyl-carrier-protein] synthase II: SHALO_2275.
14) 3-Oxodecanoyl-[acp] <=> (3R)-3-Hydroxydecanoyl-[acyl-carrier protein]. (3R)-3-Hydroxydecanoyl-[acyl-carrier protein] + NADP+ <=> 3-Oxodecanoyl-[acp] + NADPH (R04534, EC 1.1.1.100). Catalysed by 3-oxoacyl-[acyl-carrier protein] reductase: SHALO_2277, SHALO_2714.
15) (3R)-3-Hydroxydecanoyl-[acyl-carrier protein] <=> trans-Dec-2-enoyl-[acp]. (3R)-3-Hydroxydecanoyl-[acyl-carrier protein] <=> trans-Dec-2-enoyl-[acp] + H2O (R04535, EC 4.2.1.59). Catalysed by 3-hydroxyacyl-[acyl-carrier-protein] dehydratase: SHALO_0230, SHALO_2710.
16) trans-Dec-2-enoyl-[acp] <=> Decanoyl-[acp]. Decanoyl-[acp] + NAD+ <=> trans-Dec-2-enoyl-[acp] + NADH + H+ (R04961, EC 1.3.1.9). Catalysed by enoyl-[acyl-carrier protein] reductase I: SHALO_0574. Alternatively: Decanoyl-[acp] + NADP+ <=> trans-Dec-2-enoyl-[acp] + NADPH + H+ (R04962, EC 1.3.1.10). Catalysed by enoyl-[acyl-carrier protein] reductase I: SHALO_0574.
17) Decanoyl-[acp] + Malonyl-[acyl-carrier protein] => 3-Oxododecanoyl-[acp]. Decanoyl-[acp] + Malonyl-[acyl-carrier protein] <=> 3-Oxododecanoyl-[acp] + CO2 + Acyl-carrier protein (R04963, EC 2.3.1.179, 2.3.1.41). Catalysed by 3-oxoacyl-[acyl-carrier-protein] synthase I: SHALO_2724; 3-oxoacyl-[acyl-carrier-protein] synthase II: SHALO_2275.
18) 3-Oxododecanoyl-[acp] <=> (3R)-3-Hydroxydodecanoyl-[acyl-carrier protein]. (3R)-3-Hydroxydodecanoyl-[acyl-carrier protein] + NADP+ <=> 3-Oxododecanoyl-[acp] + NADPH + H+ (R04964, EC 1.1.1.100). Catalysed by 3-oxoacyl-[acyl-carrier protein] reductase: SHALO_2277, SHALO_2714.
19) (3R)-3-Hydroxydodecanoyl-[acyl-carrier protein] <=> trans-Dodec-2-enoyl-[acp]. (3R)-3-Hydroxydodecanoyl-[acyl-carrier protein] <=> trans-Dodec-2-enoyl-[acp] + H2O (R04965, EC 4.2.1.59). Catalysed by 3-hydroxyacyl-[acyl-carrier-protein] dehydratase: SHALO_0230, SHALO_2710.
20) trans-Dodec-2-enoyl-[acp] <=> Dodecanoyl-[acyl-carrier protein]. Dodecanoyl-[acyl-carrier protein] + NAD+ <=> trans-Dodec-2-enoyl-[acp] + NADH + H+ (R04724, EC 1.3.1.9). Catalysed by enoyl-[acyl-carrier protein] reductase I: SHALO_0574. Alternatively: Dodecanoyl-[acyl-carrier protein] + NADP+ <=> trans-Dodec-2-enoyl-[acp] + NADPH + H+ (R04725, EC 1.3.1.10). Catalysed by enoyl-[acyl-carrier protein] reductase I: SHALO_0574.
21) Dodecanoyl-[acyl-carrier protein] + Malonyl-[acyl-carrier protein] => 3-Oxotetradecanoyl-[acp]. Dodecanoyl-[acyl-carrier protein] + Malonyl-[acyl-carrier protein] <=> 3-Oxotetradecanoyl-[acp] + CO2 + Acyl-carrier protein (R04726, EC 2.3.1.179, 2.3.1.41). Catalysed by 3-oxoacyl-[acyl-carrier-protein] synthase I: SHALO_2724; 3-oxoacyl-[acyl-carrier-protein] synthase II: SHALO_2275.
22) 3-Oxotetradecanoyl-[acp] <=> (3R)-3-Hydroxytetradecanoyl-[acyl-carrier protein]. (3R)-3-Hydroxytetradecanoyl-[acyl-carrier protein] + NADP+ <=> 3-Oxotetradecanoyl-[acp] + NADPH + H+ (R04566, EC 1.1.1.100). Catalysed by 3-oxoacyl-[acyl-carrier protein] reductase: SHALO_2277, SHALO_2714.
23) (3R)-3-Hydroxytetradecanoyl-[acyl-carrier protein] <=> trans-Tetradec-2-enoyl-[acp]. (3R)-3-Hydroxytetradecanoyl-[acyl-carrier protein] <=> trans-Tetradec-2-enoyl-[acp] + H2O (R04568, EC 4.2.1.59). Catalysed by 3-hydroxyacyl-[acyl-carrier-protein] dehydratase: SHALO_0230, SHALO_2710.
24) trans-Tetradec-2-enoyl-[acp] <=> Tetradecanoyl-[acp]. Tetradecanoyl-[acp] + NAD+ <=> trans-Tetradec-2-enoyl-[acp] + NADH + H+ (R04966, EC 1.3.1.9). Catalysed by enoyl-[acyl-carrier protein] reductase I: SHALO_0574. Alternatively: Tetradecanoyl-[acp] + NADP+ <=> trans-Tetradec-2-enoyl-[acp] + NADPH + H+ (R04967, EC 1.3.1.10). Catalysed by enoyl-[acyl-carrier protein] reductase I: SHALO_0574.
25) Tetradecanoyl-[acp] + Malonyl-[acyl-carrier protein] => 3-Oxohexadecanoyl-[acp]. Tetradecanoyl-[acp] + Malonyl-[acyl-carrier protein] <=> 3-Oxohexadecanoyl-[acp] + CO2 + Acyl-carrier protein (R04968, EC 2.3.1.179, 2.3.1.41). Catalysed by 3-oxoacyl-[acyl-carrier-protein] synthase I: SHALO_2724; 3-oxoacyl-[acyl-carrier-protein] synthase II: SHALO_2275.
26) 3-Oxohexadecanoyl-[acp] <=> (3R)-3-Hydroxypalmitoyl-[acyl-carrier protein]. (3R)-3-Hydroxypalmitoyl-[acyl-carrier protein] + NADP+ <=> 3-Oxohexadecanoyl-[acp] + NADPH + H+ (R04543, EC 1.1.1.100). Catalysed by 3-oxoacyl-[acyl-carrier protein] reductase: SHALO_2277, SHALO_2714.
27) (3R)-3-Hydroxypalmitoyl-[acyl-carrier protein] <=> trans-Hexadec-2-enoyl-[acp]. (3R)-3-Hydroxypalmitoyl-[acyl-carrier protein] <=> trans-Hexadec-2-enoyl-[acp] + H2O (R04544, EC 4.2.1.59). Catalysed by 3-hydroxyacyl-[acyl-carrier-protein] dehydratase: SHALO_0230, SHALO_2710.
28) trans-Hexadec-2-enoyl-[acp] <=> Hexadecanoyl-[acp]. Hexadecanoyl-[acp] + NAD+ <=> trans-Hexadec-2-enoyl-[acp] + NADH + H+ (R04969, EC 1.3.1.9). Catalysed by enoyl-[acyl-carrier protein] reductase I: SHALO_0574. Alternatively: Hexadecanoyl-[acp] + NADP+ <=> trans-Hexadec-2-enoyl-[acp] + NADPH + H+ (R04970, EC 1.3.1.10). Catalysed by enoyl-[acyl-carrier protein] reductase I: SHALO_0574.

## Reaction sequence 2 (genes listed for only part of it)
1) Acetyl-CoA <=> Malonyl-CoA. ATP + Acetyl-CoA + HCO3- <=> ADP + Orthophosphate + Malonyl-CoA (R00742, EC 6.4.1.2). Catalysed by acetyl-CoA carboxylase, biotin carboxylase subunit: SHALO_2898; acetyl-CoA carboxylase carboxyl transferase subunit alpha: SHALO_2274; acetyl-CoA carboxylase carboxyl transferase subunit beta: SHALO_0699; acetyl-CoA carboxylase biotin carboxyl carrier protein: SHALO_2899.
2) Malonyl-CoA => Malonyl-[acyl-carrier protein]. Malonyl-CoA + Acyl-carrier protein <=> CoA + Malonyl-[acyl-carrier protein] (R01626, EC 2.3.1.39). Catalysed by [acyl-carrier-protein] S-malonyltransferase: SHALO_0692.
3) From the substrate of step 1: Acetyl-CoA => Acetyl-[acyl-carrier protein]. Reaction R01624. No gene is listed for this step.
4) Acetyl-[acyl-carrier protein] + Malonyl-[acyl-carrier protein] => Acetoacetyl-[acp]. Reaction R04355 (SHALO_2724, SHALO_2275), as in step 1 of reaction sequence 1.
* Alternative to steps 3-4: Acetyl-CoA + Malonyl-[acyl-carrier protein] => Acetoacetyl-[acp]. Acetyl-CoA + Malonyl-[acyl-carrier protein] <=> Acetoacetyl-[acp] + CoA + CO2 (R10707, EC 2.3.1.180). Catalysed by 3-oxoacyl-[acyl-carrier-protein] synthase III: SHALO_0274.

## Further reactions
* Hexadecanoic acid => Palmitoyl-CoA. ATP + Hexadecanoic acid + CoA <=> AMP + Palmitoyl-CoA + Diphosphate (R01280, EC 6.2.1.3). Catalysed by long-chain-fatty-acid---CoA ligase: SHALO_0180, SHALO_1837.
* Acyl-[acyl-carrier protein] + Malonyl-[acyl-carrier protein] => 3-Oxoacyl-[acyl-carrier protein]. Acyl-[acyl-carrier protein] + Malonyl-[acyl-carrier protein] <=> 3-Oxoacyl-[acyl-carrier protein] + CO2 + Acyl-carrier protein (R02768, EC 2.3.1.179, 2.3.1.41). Catalysed by 3-oxoacyl-[acyl-carrier-protein] synthase I: SHALO_2724; 3-oxoacyl-[acyl-carrier-protein] synthase II: SHALO_2275.
* 3-Oxoacyl-[acyl-carrier protein] <=> (3R)-3-Hydroxyacyl-[acyl-carrier protein]. (3R)-3-Hydroxyacyl-[acyl-carrier protein] + NADP+ <=> 3-Oxoacyl-[acyl-carrier protein] + NADPH + H+ (R02767, EC 1.1.1.100). Catalysed by 3-oxoacyl-[acyl-carrier protein] reductase: SHALO_2277, SHALO_2714.
* (3R)-3-Hydroxyacyl-[acyl-carrier protein] <=> trans-2,3-Dehydroacyl-[acyl-carrier protein]. (3R)-3-Hydroxyacyl-[acyl-carrier protein] <=> trans-2,3-Dehydroacyl-[acyl-carrier protein] + H2O (R10208, EC 4.2.1.59). Catalysed by 3-hydroxyacyl-[acyl-carrier-protein] dehydratase: SHALO_0230, SHALO_2710.
* trans-2,3-Dehydroacyl-[acyl-carrier protein] <=> Acyl-[acyl-carrier protein]. Acyl-[acyl-carrier protein] + NAD+ <=> trans-2,3-Dehydroacyl-[acyl-carrier protein] + NADH + H+ (R01403, EC 1.3.1.9). Catalysed by enoyl-[acyl-carrier protein] reductase I: SHALO_0574.
* trans-2,3-Dehydroacyl-[acyl-carrier protein] <=> Acyl-[acyl-carrier protein]. Acyl-[acyl-carrier protein] + NADP+ <=> trans-2,3-Dehydroacyl-[acyl-carrier protein] + NADPH + H+ (R01404, EC 1.3.1.10). Catalysed by enoyl-[acyl-carrier protein] reductase I: SHALO_0574.
* Hexadecanoyl-[acp] + Malonyl-[acyl-carrier protein] => 3-Oxostearoyl-[acp]. Hexadecanoyl-[acp] + Malonyl-[acyl-carrier protein] <=> 3-Oxostearoyl-[acp] + Acyl-carrier protein + CO2 (R07762, EC 2.3.1.179, 2.3.1.41). Catalysed by 3-oxoacyl-[acyl-carrier-protein] synthase I: SHALO_2724; 3-oxoacyl-[acyl-carrier-protein] synthase II: SHALO_2275.
* 3-Oxostearoyl-[acp] <=> (3R)-3-Hydroxyoctadecanoyl-[acyl-carrier protein]. 3-Oxostearoyl-[acp] + NADPH + H+ <=> (3R)-3-Hydroxyoctadecanoyl-[acyl-carrier protein] + NADP+ (R07763, EC 1.1.1.100). Catalysed by 3-oxoacyl-[acyl-carrier protein] reductase: SHALO_2277, SHALO_2714.
* (3R)-3-Hydroxyoctadecanoyl-[acyl-carrier protein] <=> (2E)-Octadecenoyl-[acp]. (3R)-3-Hydroxyoctadecanoyl-[acyl-carrier protein] <=> (2E)-Octadecenoyl-[acp] + H2O (R07764, EC 2.3.1.-, 4.2.1.-). Catalysed by 3-hydroxyacyl-[acyl-carrier-protein] dehydratase: SHALO_0230, SHALO_2710.
* (2E)-Octadecenoyl-[acp] <=> Octadecanoyl-[acyl-carrier protein]. (2E)-Octadecenoyl-[acp] + NADH + H+ <=> Octadecanoyl-[acyl-carrier protein] + NAD+ (R07765, EC 1.3.1.9). Catalysed by enoyl-[acyl-carrier protein] reductase I: SHALO_0574.
* Long-chain fatty acid => Long-chain acyl-CoA. ATP + Long-chain fatty acid + CoA <=> AMP + Diphosphate + Long-chain acyl-CoA (R00390, EC 6.2.1.3). Catalysed by long-chain-fatty-acid---CoA ligase: SHALO_0180, SHALO_1837.

The pathway described above: Fatty acid biosynthesis - Sulfurospirillum halorespirans
KEGG pathway shal00061
Class: Metabolism > Lipid metabolism

## Modules complete in this genome
* beta-Oxidation, acyl-CoA synthesis (M00086)
* Fatty acid biosynthesis, initiation (M00082)
* Fatty acid biosynthesis, elongation (M00083)
